Organism: Leucobacter triazinivorans. Proteins placed by automatic annotation (unreviewed entries).

Sub-pathway: glycine from L-serine
Step 1 of 1: glycine hydroxymethyltransferase (EC 2.1.2.1). Genes: glyA (EVS81_07355, A0A4V0Z1J9)
  (6R)-5,10-methylene-5,6,7,8-tetrahydrofolate + glycine + H2O = (6S)-5,6,7,8-tetrahydrofolate + L-serine [RHEA:15481]

Pathway: glycine biosynthesis (amino-acid biosynthesis) in Leucobacter triazinivorans.
